Riboflavin biosynthesis in Flagellimonas zhangzhouensis

Class: Cofactor biosynthesis. Proteins placed by automatic annotation (unreviewed entries).

Sub-pathway: 2-hydroxy-3-oxobutyl phosphate from D-ribulose 5-phosphate
Step 1 of 1: 3,4-dihydroxy-2-butanone-4-phosphate synthase (EC 4.1.99.12). Genes: ribB (SAMN04487892_0966, A0A1H2S7T3)
  D-ribulose 5-phosphate = (2S)-2-hydroxy-3-oxobutyl phosphate + formate + H(+) [RHEA:18457]

Sub-pathway: 5-amino-6-(D-ribitylamino)uracil from GTP
Step 2 of 4: diaminohydroxyphosphoribosylaminopyrimidine deaminase (EC 3.5.4.26); 5-amino-6-(5-phosphoribosylamino)uracil reductase (EC 1.1.1.193). Genes: SAMN04487892_0857 (A0A1H2S0V2)
  2,5-diamino-6-hydroxy-4-(5-phosphoribosylamino)-pyrimidine + H2O + H(+) = 5-amino-6-(5-phospho-D-ribosylamino)uracil + NH4(+) [RHEA:21868]
  5-amino-6-(5-phospho-D-ribitylamino)uracil + NADP(+) = 5-amino-6-(5-phospho-D-ribosylamino)uracil + NADPH + H(+) [RHEA:17845]

Sub-pathway: riboflavin from 2-hydroxy-3-oxobutyl phosphate and 5-amino-6-(D-ribitylamino)uracil
Step 1 of 2: 6,7-dimethyl-8-ribityllumazine synthase (EC 2.5.1.78). Genes: ribH (SAMN04487892_0488, A0A1H2R704)
  (2S)-2-hydroxy-3-oxobutyl phosphate + 5-amino-6-(D-ribitylamino)uracil = 6,7-dimethyl-8-(1-D-ribityl)lumazine + phosphate + 2 H2O + H(+) [RHEA:26152]
